One subsystem of Psychrobacter_glaciei_S31_bc26_testmultiplegenomes (TheMEMOLab/SalmonMicrobialGenomeAtlas_SMGA), a genome-scale metabolic model of Psychrobacter glaciei: 7 reactions and 6 genes.
The model file names no subsystems; reactions are grouped by the subsystem or pathway that their identifiers have in BiGG, VMH, KEGG or MetaCyc, so a group may be only a fragment of its pathway.

reaction | equation | compartment | EC | gene rule | PMID
UDP N acetylmuramoyl L alanyl D glutamyl L lysine alanyl D alanine | ATP + D-Alanyl-D-alanine + UDP-N-acetylmuramoyl-L-alanyl-gamma-D-glutamyl-L-lysine -> H+ + ADP + Phosphate + UDP-N-acetylmuramoyl-L-alanyl-gamma-D-glutamyl-L-lysyl-D-alanyl-D-alanine | cytosol | 6.3.2.10 | Psychrobacter_glaciei_S31_bc26__testmultiplegenomes.RAST.CDS.1794 or Psychrobacter_glaciei_S31_bc26__testmultiplegenomes.RAST.CDS.2865 | -
UDPMurAcoyl L Ala D gamma Glu L Lys D Ala D Ala undecaprenyl phosphate phospho N acetylmuramoyl pentapeptide transferase | UDP-N-acetylmuramoyl-L-alanyl-gamma-D-glutamyl-L-lysyl-D-alanyl-D-alanine + Undecaprenyl phosphate <-> UMP + Undecaprenyl-diphospho-N-acetylmuramoyl-L-alanyl-gamma-D-glutamyl-L-lysyl-D-alanyl-D-alanine | cytosol | 2.7.8.13 | Psychrobacter_glaciei_S31_bc26__testmultiplegenomes.RAST.CDS.2866 | -
UDP N acetyl D glucosamine N acetyl alpha D muramyloyl L Ala gamma D Glu L Lys D Ala D Ala diphosphoundecaprenol 4 beta N acetylglucosaminlytransferase | UDP-N-acetyl-D-glucosamine + Undecaprenyl-diphospho-N-acetylmuramoyl-L-alanyl-gamma-D-glutamyl-L-lysyl-D-alanyl-D-alanine <-> UDP + Undecaprenyl-diphospho-N-acetylmuramoyl-(N-acetylglucosamine)-L-alanyl-gamma-D-glutamyl-L-lysyl-D-alanyl-D-alanine | cytosol | 2.4.1.227 | Psychrobacter_glaciei_S31_bc26__testmultiplegenomes.RAST.CDS.363 | -
Undecaprenyl diphospho N acetylmuramoyl N acetylglucosamine L alanyl gamma D glutamyl L lysyl D alanyl D alanine ammonia ligase ADP forming | ATP + Ammonium + Undecaprenyl-diphospho-N-acetylmuramoyl-(N-acetylglucosamine)-L-alanyl-gamma-D-glutamyl-L-lysyl-D-alanyl-D-alanine -> H+ + ADP + Phosphate + Undecaprenyl-diphospho-N-acetylmuramoyl-(N-acetylglucosamine)-L-alanyl-D-isoglutaminyl-L-lysyl-D-alanyl-D-alanine | cytosol | 6.3.5.- | Psychrobacter_glaciei_S31_bc26__testmultiplegenomes.RAST.CDS.1162 | -
UDP N acetylmuramoyl L alanyl gamma D glutamyl meso 2 6 diaminopimeloyl D alanyl D alanine undecaprenyl phosphate phospho N acetylmuramoyl pentapeptide transferase | UDP-N-acetylmuramoyl-L-alanyl-D-glutamyl-meso-2,6-diaminopimeloyl-D-alanyl-D-alanine + Undecaprenyl phosphate <-> UMP + Undecaprenyl-diphospho-N-acetylmuramoyl-L-alanyl-D-glutamyl-meso-2,6-diaminopimeloyl-D-alanyl-D-alanine | cytosol | 2.7.8.13 | Psychrobacter_glaciei_S31_bc26__testmultiplegenomes.RAST.CDS.2866 | -
UDP N acetyl D glucosamine undecaprenyl diphospho N acetylmuramoyl L alanyl gamma D glutamyl meso 2 6 diaminopimeloyl D alanyl D alanine 4 beta N acetylglucosaminlytransferase | UDP-N-acetyl-D-glucosamine + Undecaprenyl-diphospho-N-acetylmuramoyl-L-alanyl-D-glutamyl-meso-2,6-diaminopimeloyl-D-alanyl-D-alanine <-> UDP + Undecaprenyl-diphospho-N-acetylmuramoyl-(N-acetylglucosamine)-L-ala-D-glu-meso-2,6-diaminopimeloyl-D-ala-D-ala | cytosol | 2.4.1.227 | Psychrobacter_glaciei_S31_bc26__testmultiplegenomes.RAST.CDS.363 | -
undecaprenyl diphosphate phosphohydrolase | H2O + Undecaprenyl diphosphate -> 2 H+ + Phosphate + Undecaprenyl phosphate | cytosol | 3.6.1.27 | Psychrobacter_glaciei_S31_bc26__testmultiplegenomes.RAST.CDS.414 | -

Subsystem: Peptidoglycan biosynthesis